L-histidine degradation into L-glutamate in Corynebacterium epidermidicanis

Class: Amino-acid degradation. Proteins placed by automatic annotation (unreviewed entries).

Sub-pathway: N-formimidoyl-L-glutamate from L-histidine
Step 1 of 3: histidine ammonia-lyase (EC 4.3.1.3). Genes: hutH (CEPID_09145, A0A0G3GT12)
  L-histidine = trans-urocanate + NH4(+) [RHEA:21232]
Step 2 of 3: urocanate hydratase (EC 4.2.1.49). Genes: hutU (CEPID_09135, A0A0G3GVZ0)
  4-imidazolone-5-propanoate = trans-urocanate + H2O [RHEA:13101]
Step 3 of 3: imidazolonepropionase (EC 3.5.2.7). Genes: hutI (CEPID_09140, A0A0G3GRD3)
  4-imidazolone-5-propanoate + H2O = N-formimidoyl-L-glutamate [RHEA:23660]

Sub-pathway: L-glutamate from N-formimidoyl-L-glutamate (hydrolase route)
Step 1 of 1: formimidoylglutamase (EC 3.5.3.8). Genes: hutG (CEPID_09125, A0A0G3GR75)
  N-formimidoyl-L-glutamate + H2O = formamide + L-glutamate [RHEA:22492]
